Peptidoglycan recycling in Pseudoduganella rivuli

Class: Cell wall biogenesis. Proteins placed by automatic annotation (unreviewed entries).

Member: anhydro-N-acetylmuramic acid kinase (EC 2.7.1.170). Genes: anmK (GJ700_15980, A0A7X2INP3)
  1,6-anhydro-N-acetyl-beta-muramate + ATP + H2O = N-acetyl-D-muramate 6-phosphate + ADP + H(+) [RHEA:24952]
Member: N-acetylmuramic acid 6-phosphate etherase (EC 4.2.1.126). Genes: murQ (GJ700_04045, A0A7X2LR65)
  N-acetyl-D-muramate 6-phosphate + H2O = N-acetyl-D-glucosamine 6-phosphate + (R)-lactate [RHEA:26410]
Member: UDP-N-acetylmuramate L-alanyl-gamma-D-glutamyl-meso-2,6-diaminoheptanedioate ligase (EC 6.3.2.45). Genes: mpl (GJ700_22855, A0A7X2LV31)
  UDP-N-acetyl-alpha-D-muramate + L-alanyl-gamma-D-glutamyl-meso-2,6-diaminopimelate + ATP = UDP-N-acetyl-alpha-D-muramoyl-L-alanyl-gamma-D-glutamyl-meso-2,6-diaminopimelate + ADP + phosphate + H(+) [RHEA:29563]
